Organism: Phyllobacterium sophorae. Proteins placed by automatic annotation (unreviewed entries).

Member: anhydro-N-acetylmuramic acid kinase (EC 2.7.1.170). Genes: anmK (CU103_07075, A0A2P7BIM5)
  1,6-anhydro-N-acetyl-beta-muramate + ATP + H2O = N-acetyl-D-muramate 6-phosphate + ADP + H(+) [RHEA:24952]

Pathway: 1,6-anhydro-N-acetylmuramate degradation (amino-sugar metabolism) in Phyllobacterium sophorae.
